Organism: Methylophaga lonarensis MPL. Proteins placed by automatic annotation (unreviewed entries).

Sub-pathway: 1-deoxy-D-xylulose 5-phosphate from D-glyceraldehyde 3-phosphate and pyruvate
Step 1 of 1: 1-deoxy-D-xylulose-5-phosphate synthase (EC 2.2.1.7). Genes: dxs (MPL1_02753, M7PTP4)
  D-glyceraldehyde 3-phosphate + pyruvate + H(+) = 1-deoxy-D-xylulose 5-phosphate + CO2 [RHEA:12605]

Pathway: 1-deoxy-D-xylulose 5-phosphate biosynthesis (metabolic intermediate biosynthesis) in Methylophaga lonarensis MPL.
